Cell wall organisation > pectin > homogalacturonan > biosynthesis > GAUT1:GAUT7 galacturonosyltransferase heterodimer > component GAUT1
Arabidopsis thaliana, MapMan bin assignment (PLAZA 5.0)

Identifier: 21.3.1.1.1.1
Parent bin: Cell wall organisation > pectin > homogalacturonan > biosynthesis > GAUT1:GAUT7 galacturonosyltransferase heterodimer

Genes assigned to this bin (1):
- GAUT1 (galacturonosyltransferase 1)
